EMBL GEMs Conchiformibius kuhniae DSM 17694: Valine, leucine, and isoleucine metabolism
Organism: Conchiformibius kuhniae DSM 17694
16 reactions and 12 genes.
The model file names no subsystems; reactions are grouped by the subsystem or pathway that their identifiers have in BiGG, VMH, KEGG or MetaCyc, so a group may be only a fragment of its pathway.

reaction | equation | compartment | EC | gene rule | PMID
Dihydroxy-acid dehydratase (2,3-dihydroxy-3-methylbutanoate) | (R)-2,3-Dihydroxy-3-methylbutanoate -> 3-Methyl-2-oxobutanoate + H2O | cytosol | 4.2.1.9 | WP_027009544.1 | -
2-isopropylmalate synthase | 3-Methyl-2-oxobutanoate + Acetyl-CoA + H2O -> 3-Carboxy-3-hydroxy-4-methylpentanoate + CoA + H+ | cytosol | 2.3.3.13 | WP_027009428.1 | -
2-isopropylmalate hydratase | 2-Isopropylmaleate + H2O <-> 3-Carboxy-3-hydroxy-4-methylpentanoate | cytosol | 4.2.1.33 | WP_027010241.1 or (WP_027010241.1 and WP_027010246.1) | -
Valine transaminase | 2-Oxoglutarate + L-Valine <-> 3-Methyl-2-oxobutanoate + L-Glutamate | cytosol | 2.6.1.6 | WP_027010203.1 | -
Valine-pyruvate aminotransferase | 3-Methyl-2-oxobutanoate + L-Alanine -> Pyruvate + L-Valine | cytosol | 2.6.1.66 | WP_027008985.1 | -
2-aceto-2-hydroxybutanoate synthase | 2-Oxobutanoate + H+ + Pyruvate -> (S)-2-Aceto-2-hydroxybutanoate + CO2 | cytosol | 2.2.1.6 | WP_027009065.1 and WP_084165906.1 | -
Ketol-acid reductoisomerase (2-Acetolactate) | (S)-2-Aceto-2-hydroxybutanoate + H+ + NADPH <-> (R)-2,3-Dihydroxy-3-methylpentanoate + NADP+ | cytosol | 1.1.1.86 | WP_027008755.1 | -
Dihydroxy-acid dehydratase (2,3-dihydroxy-3-methylpentanoate) | (R)-2,3-Dihydroxy-3-methylpentanoate -> (S)-3-Methyl-2-oxopentanoate + H2O | cytosol | 4.2.1.9 | WP_027009544.1 | -
Isoleucine transaminase | 2-Oxoglutarate + L-Isoleucine <-> (S)-3-Methyl-2-oxopentanoate + L-Glutamate | cytosol | 2.6.1.42 | WP_027010203.1 | -
Leucine transaminase (irreversible) | 4-Methyl-2-oxopentanoate + L-Glutamate -> 2-Oxoglutarate + L-Leucine | cytosol | 2.6.1.67 | WP_027010203.1 | -
Acetolactate synthase | H+ + 2 Pyruvate -> (S)-2-Acetolactate + CO2 | cytosol | 2.2.1.6 | WP_027009065.1 and WP_084165906.1 | -
Ketol-acid reductoisomerase (2,3-dihydroxy-3-methylbutanoate) | (R)-2,3-Dihydroxy-3-methylbutanoate + NADP+ <-> (S)-2-Acetolactate + H+ + NADPH | cytosol | 1.1.1.86 | WP_027008755.1 | -
3-isopropylmalate dehydrogenase | 3-Carboxy-2-hydroxy-4-methylpentanoate + NAD+ -> 3-Carboxy-4-methyl-2-oxopentanoate + H+ + NADH | cytosol | 1.1.1.85 | WP_027009704.1 | -
2-Oxo-4-methyl-3-carboxypentanoate decarboxylation | 3-Carboxy-4-methyl-2-oxopentanoate + H+ -> 4-Methyl-2-oxopentanoate + CO2 | cytosol | 1.1.1.85 | none (spontaneous) | -
3-isopropylmalate dehydratase | 3-Carboxy-2-hydroxy-4-methylpentanoate <-> 2-Isopropylmaleate + H2O | cytosol | 4.2.1.33 | WP_027010241.1 or (WP_027010241.1 and WP_027010246.1) | -
L-threonine deaminase | L-Threonine -> 2-Oxobutanoate + Ammonium | cytosol | 4.3.1.19 | WP_027009106.1 or WP_027009948.1 | -

Genes: WP_027009065.1, WP_084165906.1, WP_027009544.1, WP_027010203.1, WP_027009704.1, WP_027010241.1, WP_027010246.1, WP_027009428.1, WP_027008755.1, WP_027009106.1, WP_027009948.1, WP_027008985.1